Quinolate metabolism in Monopterus albus

Class: Secondary metabolite metabolism. Proteins placed by automatic annotation (unreviewed entries).

Member: aminocarboxymuconate-semialdehyde decarboxylase (EC 4.1.1.45). Genes: ENSMALG00000012752.1 (A0A3Q3JFX1)
  (2Z,4Z)-2-amino-3-carboxymuconate 6-semialdehyde + H(+) = 2-aminomuconate 6-semialdehyde + CO2 [RHEA:16557]
